A KEGG organism pathway
Organism: Salicibibacter cibarius (Prokaryotes > Bacteria > Bacilli > Salicibibacter)
Derived from the reference map by orthology, which does not show that the pathway is active here.

[Reaction sequence 1]
1) 5-Phospho-alpha-D-ribose 1-diphosphate <=> 1-(5-Phospho-D-ribosyl)-ATP. 1-(5-Phospho-D-ribosyl)-ATP + Diphosphate <=> ATP + 5-Phospho-alpha-D-ribose 1-diphosphate (R01071, EC 2.4.2.17). Catalysed by ATP phosphoribosyltransferase: HUG15_21365; ATP phosphoribosyltransferase regulatory subunit: HUG15_21370.
2) 1-(5-Phospho-D-ribosyl)-ATP => Phosphoribosyl-AMP. 1-(5-Phospho-D-ribosyl)-ATP + H2O <=> Phosphoribosyl-AMP + Diphosphate (R04035, EC 3.6.1.31). Catalysed by phosphoribosyl-AMP cyclohydrolase / phosphoribosyl-ATP pyrophosphohydrolase: HUG15_21335.
3) Phosphoribosyl-AMP => 5-(5-Phospho-D-ribosylaminoformimino)-1-(5-phosphoribosyl)-imidazole-4-carboxamide. Phosphoribosyl-AMP + H2O <=> 5-(5-Phospho-D-ribosylaminoformimino)-1-(5-phosphoribosyl)-imidazole-4-carboxamide (R04037, EC 3.5.4.19). Catalysed by phosphoribosyl-AMP cyclohydrolase / phosphoribosyl-ATP pyrophosphohydrolase: HUG15_21335.
4) 5-(5-Phospho-D-ribosylaminoformimino)-1-(5-phosphoribosyl)-imidazole-4-carboxamide <=> N-(5'-Phospho-D-1'-ribulosylformimino)-5-amino-1-(5''-phospho-D-ribosyl)-4-imidazolecarboxamide (R04640, EC 5.3.1.16). Catalysed by phosphoribosylformimino-5-aminoimidazole carboxamide ribotide isomerase: hisA (HUG15_21345).
5) N-(5'-Phospho-D-1'-ribulosylformimino)-5-amino-1-(5''-phospho-D-ribosyl)-4-imidazolecarboxamide => D-erythro-1-(Imidazol-4-yl)glycerol 3-phosphate. N-(5'-Phospho-D-1'-ribulosylformimino)-5-amino-1-(5''-phospho-D-ribosyl)-4-imidazolecarboxamide + L-Glutamine <=> D-erythro-1-(Imidazol-4-yl)glycerol 3-phosphate + 1-(5'-Phosphoribosyl)-5-amino-4-imidazolecarboxamide + L-Glutamate (R04558, EC 4.3.2.10). Catalysed by imidazole glycerol-phosphate synthase subunit HisF: hisF (HUG15_21340); imidazole glycerol-phosphate synthase subunit HisH: hisH (HUG15_21350).
6) D-erythro-1-(Imidazol-4-yl)glycerol 3-phosphate => 3-(Imidazol-4-yl)-2-oxopropyl phosphate. D-erythro-1-(Imidazol-4-yl)glycerol 3-phosphate <=> 3-(Imidazol-4-yl)-2-oxopropyl phosphate + H2O (R03457, EC 4.2.1.19). Catalysed by imidazoleglycerol-phosphate dehydratase: hisB (HUG15_21355).
7) 3-(Imidazol-4-yl)-2-oxopropyl phosphate <=> L-Histidinol phosphate. L-Histidinol phosphate + 2-Oxoglutarate <=> 3-(Imidazol-4-yl)-2-oxopropyl phosphate + L-Glutamate (R03243, EC 2.6.1.9). Catalysed by histidinol-phosphate aminotransferase: HUG15_10965.
8) L-Histidinol phosphate => L-Histidinol. L-Histidinol phosphate + H2O <=> L-Histidinol + Orthophosphate (R03013, EC 3.1.3.15). Catalysed by histidinol-phosphatase (PHP family): hisJ (HUG15_18245).
9) L-Histidinol => L-Histidinal. L-Histidinol + NAD+ <=> L-Histidinal + NADH + H+ (R03012, EC 1.1.1.23). Catalysed by histidinol dehydrogenase: hisD (HUG15_21360).
10) L-Histidinal => L-Histidine. L-Histidinal + H2O + NAD+ <=> L-Histidine + NADH + H+ (R01163, EC 1.1.1.23). Catalysed by histidinol dehydrogenase: hisD.

[Further reactions]
- Imidazole-4-acetaldehyde => Imidazole-4-acetate. Imidazole-4-acetaldehyde + NAD+ + H2O <=> Imidazole-4-acetate + NADH + H+ (R04065, EC 1.2.1.3). Catalysed by aldehyde dehydrogenase (NAD+): HUG15_15835, HUG15_20530, HUG15_09470.

This pathway is Histidine metabolism - Salicibibacter cibarius.
KEGG pathway scia00340
Class: Metabolism > Amino acid metabolism

[Modules complete in this genome]
- Histidine biosynthesis, PRPP => histidine (M00026)
